TCA cycle, glyoxylate bypass in Indioceanicola profundi SCSIO 08040

Genome GCF_003568845.1 (Alphaproteobacteria); 1 of 2 orthologous groups present.

- AceA, Isocitrate lyase (COG2224; EC 4.1.3.1): DOL89_RS15875 (WP_119680031.1, 428 aa)
  D-threo-isocitrate = glyoxylate + succinate
Not found in this genome: AceB (COG2225)
